Organism: Panicum hallii
Source: MapMan bin assignment (PLAZA 5.0)

Genes assigned to this bin (1):
- Pahal.7G270800

MapMan bin: Protein modification > glycosylation > N-linked glycosylation > dolichol-phosphate-linked oligosaccharide precursor assembly > alpha-1,3/1,6-mannosyltransferase (ALG2)
Identifier: 18.1.1.4.4
Parent bin: Protein modification > glycosylation > N-linked glycosylation > dolichol-phosphate-linked oligosaccharide precursor assembly
